Cationic antimicrobial peptide (CAMP) resistance - Anabaena sp. WA102
KEGG pathway awa01503
Organism: Anabaena sp. WA102 (Prokaryotes > Bacteria > Cyanobacteriota > Anabaena)
Genes are placed on KEGG's reference pathway by orthology. The organism may not use every step.
Class: Human Diseases > Drug resistance: antimicrobial

Interactions and regulation (reference wiring, genes placed by orthology):
- Key: -> activation, -| inhibition, => induced expression, =| repressed expression, --- binding, -+- dissociation, ..> indirect effect, -/- lost interaction, ... state change.
- AA650_06985 [prtC] -| LL-37
- AA650_22280 [lpxA] -> KDO2-lipid A

Genes:
- AA650_06985: NHL repeat containing protein [K01406; EC 3.4.24.40]
- AA650_24430: cell wall hydrolase [K01448; EC 3.5.1.28]
- AA650_07680: N-acetylmuramoyl-L-alanine amidase [K01448; EC 3.5.1.28]
- AA650_07685: N-acetylmuramoyl-L-alanine amidase [K01448; EC 3.5.1.28]
- AA650_13540: N-acetylmuramoyl-L-alanine amidase [K01448; EC 3.5.1.28]
- AA650_14265: peptidase S1 and S6, chymotrypsin/Hap [K04771; EC 3.4.21.107]
- AA650_25450: serine protease [K04771; EC 3.4.21.107]
- AA650_24915: hypothetical protein [K04771; EC 3.4.21.107]
- AA650_11160: hypothetical protein [K12340]
- AA650_22280: UDP-N-acetylglucosamine acyltransferase [K00677; EC 2.3.1.129]
